Organism: Eikenella longinqua. Proteins placed by automatic annotation (unreviewed entries).

Member: molybdopterin synthase (EC 2.8.1.12). Genes: A7P95_02215 (A0A1A9S2D6)
  2 [molybdopterin-synthase sulfur-carrier protein]-C-terminal-Gly-aminoethanethioate + cyclic pyranopterin phosphate + H2O = molybdopterin + 2 [molybdopterin-synthase sulfur-carrier protein]-C-terminal Gly-Gly + 2 H(+) [RHEA:26333]
Member: molybdopterin molybdotransferase (EC 2.10.1.1). Genes: A7P95_02185 (A0A1A9S1X8)
  adenylyl-molybdopterin + molybdate = Mo-molybdopterin + AMP + H(+) [RHEA:35047]
Member: cyclic pyranopterin monophosphate synthase (EC 4.6.1.17). Genes: A7P95_02205 (A0A1A9S2L8)
  (8S)-3',8-cyclo-7,8-dihydroguanosine 5'-triphosphate = cyclic pyranopterin phosphate + diphosphate [RHEA:49580]
Other members. Genes: A7P95_02195 (A0A1A9S1L3), A7P95_02210 (A0A1A9S2T6)

Pathway: molybdopterin biosynthesis (cofactor biosynthesis) in Eikenella longinqua.
